One subsystem of EMBL GEMs Geodermatophilus ruber DSM 45317, a genome-scale metabolic model of Geodermatophilus ruber DSM 45317: 7 reactions and 1 gene.
The model file names no subsystems; reactions are grouped by the subsystem or pathway that their identifiers have in BiGG, VMH, KEGG or MetaCyc, so a group may be only a fragment of its pathway.

reaction | equation | compartment | EC | gene rule | PMID
FMN dependent monooxygenase  ethanesulfonate | O2 + Ethanesulfonate + Flavin mononucleotide reduced => Acetaldehyde + FMN + H+ + H2O + Sulfite | cytosol | - | WP_091329692.1 | -
FmnRD dependent monooxygenase  methanesulfonate | Methanesulfonate + O2 + Flavin mononucleotide reduced => Formaldehyde + FMN + H+ + H2O + Sulfite | cytosol | - | WP_091329692.1 | -
FMN dependent monooxygenase  butanesulfonate | O2 + Butanesulfonate + Flavin mononucleotide reduced => Butanal + FMN + H+ + H2O + Sulfite | cytosol | - | WP_091329692.1 | -
FMN dependent monooxygenase  hexanesulfonate | O2 + Flavin mononucleotide reduced + Hexanesulfonate => FMN + H+ + H2O + Sulfite + Hexanal | cytosol | - | WP_091329692.1 | -
FMN dependent monooxygenase  taurine | O2 + Taurine + Flavin mononucleotide reduced => FMN + H+ + H2O + Sulfite + Aminoacetaldehyde | cytosol | - | WP_091329692.1 | -
FMN dependent monooxygenase  sulfoacetate | O2 + Flavin mononucleotide reduced + Sulfoacetate => FMN + Glyoxylate + H+ + H2O + Sulfite | cytosol | - | WP_091329692.1 | -
FMN dependent monooxygenase  isethionate | O2 + Flavin mononucleotide reduced + Isethionate => FMN + Glycolaldehyde + H+ + H2O + Sulfite | cytosol | - | WP_091329692.1 | -

Subsystem: Phosphate and sulfur